Organism: Oryza sativa Kitaake
Source: MapMan bin assignment (PLAZA 5.0)

Polypeptide (2):
OsKitaake12g125200, OsKitaake10g051300

Receptor (2):
OsKitaake01g448100, OsKitaake02g073800

MapMan bin: Phytohormone action > signalling peptides > NCRP (non-cysteine-rich-peptide) category > TDL-peptide activity
Identifier: 11.10.1.7
Parent bin: Phytohormone action > signalling peptides > NCRP (non-cysteine-rich-peptide) category
Child terms with annotated genes: Phytohormone action > signalling peptides > NCRP (non-cysteine-rich-peptide) category > TDL-peptide activity > TDL-precursor polypeptide (2); Phytohormone action > signalling peptides > NCRP (non-cysteine-rich-peptide) category > TDL-peptide activity > TDL-peptide receptor (EMS1/MSP1) (2)
